Organism: Roseicitreum antarcticum. Proteins placed by automatic annotation (unreviewed entries).

Member: cytochrome-c oxidase (EC 7.1.1.9). Genes: SAMN04488238_101318 (A0A1H2RHS3), SAMN04488238_101368 (A0A1H2RMR1), SAMN04488238_10355 (A0A1H2VFR3)
  4 Fe(II)-[cytochrome c] + O2 + 8 H(+)(in) = 4 Fe(III)-[cytochrome c] + 2 H2O + 4 H(+)(out) [RHEA:11436]
Other members. Genes: SAMN04488238_101365 (A0A1H2RMV4)

Pathway: oxidative phosphorylation (energy metabolism) in Roseicitreum antarcticum.
